Proteasomal Pup-dependent pathway in Mycobacterium celatum

Class: Protein degradation. Proteins placed by automatic annotation (unreviewed entries).

Other members. Genes: pafA (AWB95_11760, A0A1X1RQG4), prcB (AWB95_11770, A0A1X1RQH9), pup (AWB95_11775, A0A1X1RQJ2), AWB95_11780 (A0A1X1RQJ4), prcA (AWB95_11765, A0A1X1RQP0)
